Pathway: Arginine biosynthesis - Nitrosopumilus zosterae
KEGG pathway nzt00220
Organism: Nitrosopumilus zosterae (Prokaryotes > Archaea > Nitrososphaerota > Nitrosopumilus)
Genes are placed on KEGG's reference pathway by orthology. The organism may not use every step.
Class: Metabolism > Amino acid metabolism

Arginine biosynthesis, ornithine => arginine (module M00844, complete in this genome):
1) Carbamoyl phosphate + L-Ornithine => L-Citrulline. Carbamoyl phosphate + L-Ornithine <=> Orthophosphate + L-Citrulline (R01398, EC 2.1.3.3). Catalysed by ornithine carbamoyltransferase: NZOSNM25_001641.
2) L-Citrulline + L-Aspartate => N-(L-Arginino)succinate. ATP + L-Citrulline + L-Aspartate <=> AMP + Diphosphate + N-(L-Arginino)succinate (R01954, EC 6.3.4.5). Catalysed by argininosuccinate synthase: NZOSNM25_000525.
3) N-(L-Arginino)succinate => L-Arginine + Fumarate. N-(L-Arginino)succinate <=> Fumarate + L-Arginine (R01086, EC 4.3.2.1). Catalysed by argininosuccinate lyase: NZOSNM25_001792.

Ornithine-ammonia cycle (module M00978, partly present):
1) Ammonia => L-Glutamine. ATP + L-Glutamate + Ammonia <=> ADP + Orthophosphate + L-Glutamine (R00253, EC 6.3.1.2). Catalysed by glutamine synthetase: NZOSNM25_001406, NZOSNM25_000012.
2) L-Glutamine => Carbamoyl phosphate. 2 ATP + L-Glutamine + HCO3- + H2O <=> 2 ADP + Orthophosphate + L-Glutamate + Carbamoyl phosphate (R00575, EC 6.3.5.5). Catalysed by carbamoyl-phosphate synthase large subunit: NZOSNM25_000795; carbamoyl-phosphate synthase small subunit: NZOSNM25_000794.
3) Carbamoyl phosphate => L-Citrulline. Reaction R01398 (NZOSNM25_001641), as in step 1 of module M00844.
4) L-Citrulline => N-(L-Arginino)succinate. Reaction R01954 (NZOSNM25_000525), as in step 2 of module M00844.
5) N-(L-Arginino)succinate => L-Arginine. Reaction R01086 (NZOSNM25_001792), as in step 3 of module M00844.
6) L-Arginine => CO2 + Ammonia. Reaction R13308. No gene is listed for this step.

Ornithine biosynthesis, mediated by LysW, glutamate => ornithine (module M00763, partly present):
1) L-Glutamate => LysW-L-glutamate. Reaction R10929. No gene is listed for this step.
2) LysW-L-glutamate => LysW-L-glutamyl 5-phosphate. LysW-L-glutamate + ATP <=> LysW-L-glutamyl 5-phosphate + ADP (R10930, EC 2.7.2.19). Catalysed by [amino group carrier protein]-L-2-aminoadipate/L-glutamate 6-kinase: NZOSNM25_000521.
3) LysW-L-glutamyl 5-phosphate => LysW-L-glutamate 5-semialdehyde. LysW-L-glutamyl 5-phosphate + NADPH + H+ <=> LysW-L-glutamate 5-semialdehyde + NADP+ + Orthophosphate (R10931, EC 1.2.1.106). Catalysed by [amino group carrier protein]-6-phospho-L-2-aminoadipate/5-phospho-L-glutamate reductase: NZOSNM25_000522.
4) LysW-L-glutamate 5-semialdehyde => LysW-L-ornithine. LysW-L-glutamate 5-semialdehyde + L-Glutamate <=> LysW-L-ornithine + 2-Oxoglutarate (R10932, EC 2.6.1.-). Catalysed by [amino-group carrier protein]-gamma-(L-lysyl/L-ornithyl)-L-glutamate aminotransferase: NZOSNM25_000520.
5) LysW-L-ornithine => L-Ornithine. LysW-L-ornithine + H2O <=> L-Ornithine + alpha-Aminoadipate carrier protein LysW (R10933, EC 3.5.1.132). Catalysed by [amino group carrier protein]-lysine/ornithine hydrolase: NZOSNM25_000515.

Further reactions:
L-Glutamate <=> Ammonia. L-Glutamate + NAD+ + H2O <=> 2-Oxoglutarate + Ammonia + NADH + H+ (R00243, EC 1.4.1.2). Catalysed by glutamate dehydrogenase: NZOSNM25_000490.
L-Glutamine => Ammonia. L-Glutamine + H2O <=> L-Glutamate + Ammonia (R00256, EC 3.5.1.2, 6.3.5.5). Catalysed by carbamoyl-phosphate synthase large subunit: NZOSNM25_000795; carbamoyl-phosphate synthase small subunit: NZOSNM25_000794; phosphoribosylformylglycinamidine synthase subunit PurQ / glutaminase: NZOSNM25_001160.
2-Oxoglutarate => L-Glutamate. L-Alanine + 2-Oxoglutarate <=> Pyruvate + L-Glutamate (R00258, EC 2.6.1.2). Catalysed by alanine-synthesizing transaminase: NZOSNM25_001915.
2-Oxoglutarate => L-Glutamate. L-Aspartate + 2-Oxoglutarate <=> Oxaloacetate + L-Glutamate (R00355, EC 2.6.1.1). Catalysed by aspartate aminotransferase: NZOSNM25_001059, NZOSNM25_001466.

Other genes on the map:
NZOSNM25_000517: lysine biosynthesis protein LysW [K05826]
NZOSNM25_000524: lysine biosynthesis protein LysW [K05826]

Modules complete in this genome:
Arginine biosynthesis, ornithine => arginine (M00844)
